EMBL GEMs Xanthomonas translucens pv undulosa Xtu 4699: Glyoxylate Metabolism
Organism: Xanthomonas translucens pv undulosa Xtu 4699
3 reactions and 2 genes.
The model file names no subsystems; reactions are grouped by the subsystem or pathway that their identifiers have in BiGG, VMH, KEGG or MetaCyc, so a group may be only a fragment of its pathway.

reaction | equation | compartment | EC | gene rule | PMID
Glycerate kinase | ATP + (R)-Glycerate -> 3-Phospho-D-glycerate + ADP + H+ | cytosol | 2.7.1.31 | WP_004425501.1 | -
Glycolate dehydrogenase (NAD) | Glyoxylate + H+ + NADH -> Glycolate + NAD+ | cytosol | 1.1.1.79 | WP_038237173.1 | -
Glycolate dehydrogenase (NADP) | Glyoxylate + H+ + NADPH -> Glycolate + NADP+ | cytosol | 1.1.1.79 | WP_038237173.1 | -